# Thioredoxin Pathway (SMP0358829)

Organism: Escherichia coli APEC O1
Category: Metabolite Pathway / Metabolic
Propagated by homology from SMP0002094

## Summary
Thioredoxins are a class of proteins that are used in redox reactions, and are found in all living organisms. In humans, they respond to reactive oxygen species, while in plants they are important for growth, photosynthesis, flowering and seed formation. In E. coli, thioredoxins catalyze a number of redox reactions, and are important in stress response, as well as other functions. In this pathway, oxidized thioredoxin is reduced by thioredoxin reductase, in order to form reduced thioredoxin. This reaction also uses NADPH as a cofactor. Reduced thioredoxin then, as part of a redox reaction, acts as the oxidizing agent and converts an oxidized electron acceptor into a reduced electron acceptor. This then produces oxidized thioredoxin, which can be further reduced and reused in other redox reactions.

## Reactions among these elements
1. reduced thioredoxin + oxidized electron acceptor => oxidized thioredoxin  + reduced electron acceptor
2. oxidized thioredoxin  + NADPH + Hydrogen Ion => reduced thioredoxin + NADP; catalyst: thioredoxin reductase

## Proteins
Thioredoxin reductase

## Genes in the diagram
trxB

## Compounds and other labels in the diagram
Hydrogen Ion; NADP; NADPH; oxidized electron acceptor; oxidized thioredoxin ; reduced electron acceptor; reduced thioredoxin

## References
PMID 3288628, PMID 8905232, PMID 9278503